Organism: Caballeronia insecticola. Proteins placed by automatic annotation (unreviewed entries).

Sub-pathway: CDP-diacylglycerol from sn-glycerol 3-phosphate
Step 3 of 3: phosphatidate cytidylyltransferase (EC 2.7.7.41). Genes: BRPE64_ACDS11940 (R4WGD2)
  a 1,2-diacyl-sn-glycero-3-phosphate + CTP + H(+) = a CDP-1,2-diacyl-sn-glycerol + diphosphate [RHEA:16229]

Pathway: CDP-diacylglycerol biosynthesis (phospholipid metabolism) in Caballeronia insecticola.
